A KEGG organism pathway
Organism: Ursus arctos (brown bear) (Eukaryotes > Animals > Mammals > Carnivora)
Projected from a reference pathway through KEGG orthologs, so not all of it need apply to this organism.

## Interactions and regulation (reference wiring, genes placed by orthology)
- IL6 activates IL6R.
- IL6R indirectly activates STAT3.
- STAT3 induces expression of HIF1A.
- IFNG activates IFNGR1/IFNGR2.
- IFNGR1/IFNGR2 indirectly activates RELA/NFKB1.
- RELA/NFKB1 induces expression of HIF1A.
- INS/EGF/IGF1 activates INSR group (INSR, EGFR, IGF1R, ERBB2).
- INSR group indirectly activates MAP2K1/MAP2K2 and PIK3CB group (PIK3CB, PIK3CA, PIK3CD, PIK3R3, PIK3R1, PIK3R2).
- MAP2K1/MAP2K2 activates MAPK1/MAPK3.
- MAPK1/MAPK3 activates MKNK2/MKNK1.
- MAPK1/MAPK3 inhibits EIF4EBP1.
- MKNK2/MKNK1 activates EIF4E2/EIF4E/EIF4E1B.
- EIF4EBP1 inhibits EIF4E2/EIF4E/EIF4E1B.
- PIK3CB group activates AKT2/AKT3/AKT1.
- AKT2/AKT3/AKT1 indirectly activates MTOR.
- MTOR activates RPS6KB2/RPS6KB1.
- MTOR inhibits EIF4EBP1.
- RPS6KB2/RPS6KB1 activates RPS6 group (RPS6, 113245065 [RP-S6e], 113247514 [RP-S6e], 113267539 [RP-S6e]).
- Lipopolysaccharide activates TLR4.
- TLR4 indirectly activates RELA/NFKB1.
- The complex of VHL + RBX1 + ELOB + ELOC/113252649 [ELOC] inhibits HIF1A by ubiquitination.
- Nitric oxide inhibits EGLN2/EGLN1/EGLN3.
- EGLN2/EGLN1/EGLN3 activates HIF1A.
- Oxygen activates EGLN2/EGLN1/EGLN3.
- Fe2+ activates EGLN2/EGLN1/EGLN3.
- The complex of ARNT + EP300/CREBBP + HIF1A induces expression of TIMP1, LTBR, EPO, 113253950 [TF]/113253952 [TF], TFRC, VEGFA, FLT1, EGF, SERPINE1, ANGPT1/ANGPT2/ANGPT4, TEK, EDN1, NOS2, NOS3, HMOX1, NPPA, SLC2A1, PDK1, HK2 group (HK2, HKDC1, HK1, HK3), PFKP/PFKL/PFKM, GAPDH group (GAPDH, 113241176 [GAPDH], 113255572 [GAPDH], 113262110 [GAPDH], 130543483 [GAPDH]), ALDOB/ALDOA/ALDOC, PGK1/PGK2, PFKFB3, LDHB group (LDHB, LDHC, LDHA, 113251634 [LDH], 113254570 [LDH], 113258247 [LDH], 113259593 [LDH], 113263400 [LDH], 113267922 [LDH]), BCL2, CDKN1A/CDKN1B and ENO2/ENO1/ENO3.
- Ascorbate activates EGLN2/EGLN1/EGLN3.
- 2-Oxoglutarate activates EGLN2/EGLN1/EGLN3.
- CYBB activates Superoxide.
- Superoxide activates PLCG1/PLCG2.
- PLCG1/PLCG2 activates Diacylglycerol and D-myo-Inositol 1,4,5-trisphosphate.
- Diacylglycerol activates PRKCA/PRKCB/PRKCG.
- PRKCA/PRKCB/PRKCG activates MTOR.
- PRKCA/PRKCB/PRKCG inhibits EGLN2/EGLN1/EGLN3.
- Calcium cation activates CAMK2D group (CAMK2D, CAMK2B, CAMK2G, CAMK2A).
- CAMK2D group activates EP300/CREBBP.
- PDK1 inhibits PDHA1/PDHA2/PDHB by phosphorylation.

## Genes
- 113251634: LOW QUALITY PROTEIN: L-lactate dehydrogenase B chain-like [K00016; EC 1.1.1.27]
- 113254570: L-lactate dehydrogenase B chain-like [K00016; EC 1.1.1.27]
- LDHB (113257807): L-lactate dehydrogenase B chain [K00016; EC 1.1.1.27]
- 113258247: LOW QUALITY PROTEIN: L-lactate dehydrogenase B chain-like [K00016; EC 1.1.1.27]
- 113259593: L-lactate dehydrogenase A-like 6A [K00016; EC 1.1.1.27]
- 113263400: LOW QUALITY PROTEIN: L-lactate dehydrogenase B chain-like [K00016; EC 1.1.1.27]
- LDHC (113265123): L-lactate dehydrogenase C chain isoform X1 [K00016; EC 1.1.1.27]
- LDHA (113265126): L-lactate dehydrogenase A chain [K00016; EC 1.1.1.27]
- 113267922: LOW QUALITY PROTEIN: L-lactate dehydrogenase B chain-like [K00016; EC 1.1.1.27]
- 113241176: LOW QUALITY PROTEIN: glyceraldehyde-3-phosphate dehydrogenase-like [K00134; EC 1.2.1.12]
- 113255572: glyceraldehyde-3-phosphate dehydrogenase-like [K00134; EC 1.2.1.12]
- GAPDH (113257977): glyceraldehyde-3-phosphate dehydrogenase isoform X2 [K00134; EC 1.2.1.12]
- 113262110: LOW QUALITY PROTEIN: glyceraldehyde-3-phosphate dehydrogenase-like [K00134; EC 1.2.1.12]
- 130543483: glyceraldehyde-3-phosphate dehydrogenase-like [K00134; EC 1.2.1.12]
- PDHA1 (113242248): pyruvate dehydrogenase E1 component subunit alpha, somatic form, mitochondrial [K00161; EC 1.2.4.1]
- PDHA2 (113263025): pyruvate dehydrogenase E1 component subunit alpha, testis-specific form, mitochondrial isoform X1 [K00161; EC 1.2.4.1]
- PDHB (113257022): pyruvate dehydrogenase E1 component subunit beta, mitochondrial [K00162; EC 1.2.4.1]
- HMOX1 (113256008): heme oxygenase 1 [K00510; EC 1.14.14.18]
- HK2 (113243430): hexokinase-2 [K00844; EC 2.7.1.1]
- HKDC1 (113259127): hexokinase HKDC1 [K00844; EC 2.7.1.1]
- HK1 (113259128): hexokinase-1 isoform X1 [K00844; EC 2.7.1.1]
- HK3 (113264133): hexokinase-3 [K00844; EC 2.7.1.1]
- PFKP (113241114): ATP-dependent 6-phosphofructokinase, platelet type isoform X1 [K00850; EC 2.7.1.11]
- PFKL (113252099): ATP-dependent 6-phosphofructokinase, liver type [K00850; EC 2.7.1.11]
- PFKM (113257678): ATP-dependent 6-phosphofructokinase, muscle type [K00850; EC 2.7.1.11]
- PIK3CB (113253989): phosphatidylinositol 4,5-bisphosphate 3-kinase catalytic subunit beta isoform isoform X1 [K00922; EC 2.7.1.153]
- PIK3CA (113254799): phosphatidylinositol 4,5-bisphosphate 3-kinase catalytic subunit alpha isoform [K00922; EC 2.7.1.153]
- PIK3CD (113270537): phosphatidylinositol 4,5-bisphosphate 3-kinase catalytic subunit delta isoform isoform X1 [K00922; EC 2.7.1.153]
- PGK1 (113242147): phosphoglycerate kinase 1 isoform X2 [K00927; EC 2.7.2.3]
- PGK2 (113261018): phosphoglycerate kinase 2 [K00927; EC 2.7.2.3]
- PFKFB3 (113241143): 6-phosphofructo-2-kinase/fructose-2, 6-bisphosphatase 3 isoform X1 [K01103; EC 2.7.1.105, 3.1.3.46]
- PLCG1 (113258609): 1-phosphatidylinositol 4,5-bisphosphate phosphodiesterase gamma-1 isoform X1 [K01116; EC 3.1.4.11]
- ALDOB (113260382): fructose-bisphosphate aldolase B [K01623; EC 4.1.2.13]
- ALDOA (113267652): fructose-bisphosphate aldolase A [K01623; EC 4.1.2.13]
- ALDOC (113269035): fructose-bisphosphate aldolase C [K01623; EC 4.1.2.13]
- ENO2 (113257953): gamma-enolase [K01689; EC 4.2.1.11]
- ENO1 (113270547): alpha-enolase isoform X4 [K01689; EC 4.2.1.11]
- ENO3 (113271065): beta-enolase [K01689; EC 4.2.1.11]
- BCL2 (113253490): apoptosis regulator Bcl-2 isoform X3 [K02161]
- NFKB1 (113263101): nuclear factor NF-kappa-B p105 subunit isoform X3 [K02580]
- PIK3R3 (113254730): phosphatidylinositol 3-kinase regulatory subunit gamma isoform X2 [K02649]
- PIK3R1 (113255266): phosphatidylinositol 3-kinase regulatory subunit alpha isoform X1 [K02649]
- PIK3R2 (113256705): phosphatidylinositol 3-kinase regulatory subunit beta [K02649]
- PRKCA (113265250): protein kinase C alpha type isoform X2 [K02677; EC 2.7.11.13]
- 113245065: small subunit ribosomal protein S6e [K02991]
- 113247514: small subunit ribosomal protein S6e [K02991]
- RPS6 (113260592): 40S ribosomal protein S6 [K02991]
- 113267539: small subunit ribosomal protein S6e [K02991]
- LTBR (113257985): tumor necrosis factor receptor superfamily member 3 isoform X1 [K03159]
- EIF4E2 (113250342): eukaryotic translation initiation factor 4E type 2 isoform X2 [K03259]
- EIF4E (113263123): eukaryotic translation initiation factor 4E [K03259]
- EIF4E1B (113263893): eukaryotic translation initiation factor 4E type 1B [K03259]
- RBX1 (113241739): E3 ubiquitin-protein ligase RBX1 [K03868; EC 2.3.2.32]
- CUL2 (113244226): cullin-2 [K03870]
- VHL (113257162): von Hippel-Lindau disease tumor suppressor [K03871]
- 113252649: elongin-C-like [K03872]
- ELOC (113253044): elongin-C [K03872]
- ELOB (113245416): elongin-B [K03873]
- SERPINE1 (113267839): plasminogen activator inhibitor 1 [K03982]
- EGF (113255562): pro-epidermal growth factor isoform X1 [K04357]
- EGFR (113257444): epidermal growth factor receptor isoform X1 [K04361; EC 2.7.10.1]
- MAP2K1 (113240885): dual specificity mitogen-activated protein kinase kinase 1 isoform X1 [K04368; EC 2.7.12.2]
- MAP2K2 (113242822): dual specificity mitogen-activated protein kinase kinase 2 [K04369; EC 2.7.12.2]
- MAPK1 (113247020): mitogen-activated protein kinase 1 [K04371; EC 2.7.11.24]
- MAPK3 (113267646): LOW QUALITY PROTEIN: mitogen-activated protein kinase 3 [K04371; EC 2.7.11.24]
- MKNK2 (113242755): MAP kinase-interacting serine/threonine-protein kinase 2 [K04372; EC 2.7.11.1]
- MKNK1 (113254716): MAP kinase-interacting serine/threonine-protein kinase 1 isoform X4 [K04372; EC 2.7.11.1]
- AKT2 (113243572): RAC-beta serine/threonine-protein kinase isoform X2 [K04456; EC 2.7.11.1]
- AKT3 (113262966): RAC-gamma serine/threonine-protein kinase isoform X1 [K04456; EC 2.7.11.1]
- AKT1 (113267192): RAC-alpha serine/threonine-protein kinase isoform X1 [K04456; EC 2.7.11.1]
- EP300 (113241737): histone acetyltransferase p300 [K04498; EC 2.3.1.48]
- CREBBP (113270858): CREB-binding protein isoform X3 [K04498; EC 2.3.1.48]
- CAMK2D (113255589): calcium/calmodulin-dependent protein kinase type II subunit delta isoform X3 [K04515; EC 2.7.11.17]
- CAMK2B (113257849): LOW QUALITY PROTEIN: calcium/calmodulin-dependent protein kinase type II subunit beta [K04515; EC 2.7.11.17]
- CAMK2G (113259192): calcium/calmodulin-dependent protein kinase type II subunit gamma isoform X7 [K04515; EC 2.7.11.17]
- CAMK2A (113263946): calcium/calmodulin-dependent protein kinase type II subunit alpha isoform X3 [K04515; EC 2.7.11.17]
- INS (113243960): insulin [K04526]
- INSR (113242935): insulin receptor isoform X1 [K04527; EC 2.7.10.1]
- IFNG (113256304): interferon gamma [K04687]
- RPS6KB2 (113244028): ribosomal protein S6 kinase beta-2 [K04688; EC 2.7.11.1]
- RPS6KB1 (113268897): ribosomal protein S6 kinase beta-1 isoform X1 [K04688; EC 2.7.11.1]
- STAT3 (113265422): signal transducer and activator of transcription 3 isoform X1 [K04692]
- RELA (113244102): LOW QUALITY PROTEIN: transcription factor p65 [K04735]
- IL6R (113245310): interleukin-6 receptor subunit alpha [K05055]
- ERBB2 (113265512): receptor tyrosine-protein kinase erbB-2 isoform X1 [K05083; EC 2.7.10.1]
- IGF1R (113263646): insulin-like growth factor 1 receptor [K05087; EC 2.7.10.1]
- FLT1 (113251212): vascular endothelial growth factor receptor 1 [K05096; EC 2.7.10.1]
- TEK (113260555): angiopoietin-1 receptor isoform X1 [K05121; EC 2.7.10.1]
- IFNGR1 (113259485): interferon gamma receptor 1 [K05132]
- IFNGR2 (113264675): interferon gamma receptor 2 isoform X1 [K05133]
- IL6 (113261280): interleukin-6 [K05405]
- EPO (113267523): LOW QUALITY PROTEIN: erythropoietin [K05437]
- VEGFA (113261040): LOW QUALITY PROTEIN: vascular endothelial growth factor A [K05448]
- IGF1 (113256079): insulin-like growth factor I isoform X1 [K05459]
- ANGPT1 (113252830): angiopoietin-1 isoform X1 [K05465]
- ANGPT2 (113262190): angiopoietin-2 isoform X1 [K05466]
- ANGPT4 (113258433): angiopoietin-4 isoform X1 [K05467]
- PLCG2 (113252535): 1-phosphatidylinositol 4,5-bisphosphate phosphodiesterase gamma-2 isoform X1 [K05859; EC 3.1.4.11]
- TFRC (113252881): transferrin receptor protein 1 isoform X1 [K06503]
- CDKN1B (113257870): cyclin-dependent kinase inhibitor 1B [K06624]
- CDKN1A (113243864): cyclin-dependent kinase inhibitor 1 [K06625]
- MTOR (113270510): serine/threonine-protein kinase mTOR [K07203; EC 2.7.11.1]
- EIF4EBP1 (113262099): eukaryotic translation initiation factor 4E-binding protein 1 [K07205]
- SLC2A1 (113254800): solute carrier family 2, facilitated glucose transporter member 1 [K07299]
- HIF1A (113242413): hypoxia-inducible factor 1-alpha [K08268]
- EPAS1 (113246141): endothelial PAS domain-containing protein 1 [K09095]
- ARNT (113246207): aryl hydrocarbon receptor nuclear translocator isoform X1 [K09097]
- EGLN2 (113243552): prolyl hydroxylase EGLN2 isoform X2 [K09592; EC 1.14.11.29]
- EGLN1 (113259033): egl nine homolog 1 isoform X1 [K09592; EC 1.14.11.29]
- EGLN3 (130541825): prolyl hydroxylase EGLN3 [K09592; EC 1.14.11.29]
- TLR4 (113266343): toll-like receptor 4 [K10160]
- PDK1 (113250772): pyruvate dehydrogenase (acetyl-transferring) kinase isozyme 1, mitochondrial [K12077; EC 2.7.11.2]
- NPPA (113270670): natriuretic peptides A [K12334]
- NOS2 (113269018): nitric oxide synthase, inducible [K13241; EC 1.14.13.39]
- NOS3 (113241474): nitric oxide synthase, endothelial isoform X2 [K13242; EC 1.14.13.39]
- 113253950: inhibitor of carbonic anhydrase isoform X1 [K14736]
- 113253952: LOW QUALITY PROTEIN: serotransferrin-like [K14736]
- EDN1 (113264459): endothelin-1 [K16366]
- TIMP1 (113265992): metalloproteinase inhibitor 1 [K16451]
- PRKCB (113267584): protein kinase C beta type isoform X1 [K19662; EC 2.7.11.13]
- PRKCG (113247385): protein kinase C gamma type [K19663; EC 2.7.11.13]
- CYBB (113265816): cytochrome b-245 heavy chain [K21421; EC 1.-.-.-]

This pathway is HIF-1 signaling pathway - Ursus arctos (brown bear).
KEGG pathway uah04066
Class: Environmental Information Processing > Signal transduction
